Siroheme biosynthesis in Bordetella flabilis

Class: Porphyrin-containing compound metabolism. Proteins placed by automatic annotation (unreviewed entries).

Sub-pathway: precorrin-2 from uroporphyrinogen III
Step 1 of 1: uroporphyrinogen-III C-methyltransferase (EC 2.1.1.107); precorrin-2 dehydrogenase (EC 1.3.1.76); sirohydrochlorin ferrochelatase (EC 4.99.1.4). Genes: cysG (BAU07_21580, A0A193GHR9)
  uroporphyrinogen III + 2 S-adenosyl-L-methionine = precorrin-2 + 2 S-adenosyl-L-homocysteine + H(+) [RHEA:32459]
  precorrin-2 + NAD(+) = sirohydrochlorin + NADH + 2 H(+) [RHEA:15613]
  siroheme + 2 H(+) = sirohydrochlorin + Fe(2+) [RHEA:24360]

Not placed at a step:
Other members. Genes: BAU07_19535 (A0A193GIB1)
